Riboflavin metabolism in Delftia sp. (strain Cs1-4)
Subsystem of Path2Models BMID000000141343, a genome-scale metabolic model of Delftia sp. (strain Cs1-4). It holds 13 reactions and 20 genes.
The model assigns no subsystems; reactions are grouped by the KEGG pathway of their KEGG reaction, so a group may be only a fragment of its pathway. Arrows are two-way because the pipeline did not curate directions.

reaction | equation | compartment | EC | gene rule | PMID
MNXR55426_i: ATP:FMN adenylyltransferase | H(+) + ATP + flavin mononucleotide <-> diphosphate(3-) + FAD | intracellular | 2.7.7.2 | DelCs14_1227 or MetaCyc_GH2F_1248_MONOMER | -
MNXR2835_i: GTP 7,8-8,9-dihydrolase (diphosphate-forming) | 3 H2O + GTP <-> 2 H(+) + diphosphate(3-) + formate + 2,5-diamino-4-hydroxy-6-(5-phosphonatoribosylamino)pyrimidine(3-) | intracellular | 3.5.4.25 | DelCs14_4195 or MetaCyc_GH2F_4269_MONOMER | -
MNXR1583_i: 2,5-Diamino-6-hydroxy-4-(5-phosphoribosylamino)-pyrimidine 2-aminohydrolase | H(+) + H2O + 2,5-diamino-4-hydroxy-6-(5-phosphonatoribosylamino)pyrimidine(3-) <-> NH4(+) + 5-amino-6-(5-phospho-D-ribosylamino)uracil | intracellular | 3.5.4.26 | DelCs14_1416 or MetaCyc_GH2F_1440_MONOMER | -
MNXR745_i: 5-amino-6-(5-phosphoribitylamino)uracil:NADP+ 1'-oxidoreductase | H(+) + 5-amino-6-(5-phospho-D-ribosylamino)uracil + NADPH <-> 5-amino-6-(5-phospho-D-ribitylamino)uracil + NADP(+) | intracellular | 1.1.1.193 | DelCs14_1416 or MetaCyc_GH2F_1440_MONOMER | -
MNXR4352_i: R07280 | 5-amino-6-(D-ribitylamino)uracil + phosphate <-> 5-amino-6-(5-phospho-D-ribitylamino)uracil + H2O | intracellular | 3.1.3.- | - | -
MNXR55424_i: FMNH2:NADP+ oxidoreductase | 2 H(+) + flavin mononucleotide + NADPH <-> FMNH2 + NADP(+) | intracellular | 1.5.1.-, 1.5.1.29, 1.5.1.38, 1.5.1.39 | DelCs14_4107 or DelCs14_4866 or MetaCyc_GH2F_4175_MONOMER or MetaCyc_GH2F_4945_MONOMER or MetaCyc_GH2F_40_MONOMER or MetaCyc_GH2F_47_MONOMER or MetaCyc_GH2F_2262_MONOMER | -
MNXR18583_i: R09083 | 5,6-dimethylbenzimidazole + H2O + D-erythrose 4-phosphate(2-) <-> FMNH2 + dioxygen | intracellular | 1.14.99.40 | DelCs14_3956 | -
MNXR55427_i: FMNH2:NAD+ oxidoreductase | 2 H(+) + NADH(2-) + flavin mononucleotide <-> FMNH2 + NAD(+) | intracellular | 1.5.1.-, 1.5.1.29, 1.5.1.39, 1.5.1.41, 1.5.1.42 | DelCs14_4107 or DelCs14_4866 | -
MNXR55201_i: D-ribulose 5-phosphate formate-lyase (L-3,4-dihydroxybutan-2-one 4-phosphate-forming) | H(+) + 1-deoxy-L-glycero-tetrulose 4-phosphate + formate <-> D-ribulose 5-phosphate(2-) | intracellular | 4.1.99.12 | DelCs14_4195 or MetaCyc_GH2F_4269_MONOMER | -
MNXR55877_i: ATP:riboflavin 5'-phosphotransferase | H(+) + flavin mononucleotide + ADP <-> riboflavin + ATP | intracellular | 2.7.1.26 | DelCs14_1227 or MetaCyc_GH2F_1248_MONOMER | -
MNXR4584_i: 6,7-Dimethyl-8-(1-D-ribityl)lumazine:6,7-dimethyl-8-(1-D-ribityl)lumazine 2,3-butanediyltransferase | H(+) + riboflavin + 5-amino-6-(D-ribitylamino)uracil <-> H(+) + 2 6,7-dimethyl-8-(1-D-ribityl)lumazine | intracellular | 2.5.1.9 | DelCs14_0877 or MetaCyc_GH2F_894_MONOMER | -
MNXR55878_i: 5-amino-6-(D-ribitylamino)uracil butanedionetransferase | H(+) + 6,7-dimethyl-8-(1-D-ribityl)lumazine + 2 H2O + phosphate <-> H(+) + 1-deoxy-L-glycero-tetrulose 4-phosphate + 5-amino-6-(D-ribitylamino)uracil | intracellular | 2.5.1.78, 2.5.1.9 | DelCs14_4196 or DelCs14_4492 or MetaCyc_GH2F_4270_MONOMER or MetaCyc_GH2F_4567_MONOMER | -
MNXR57281_i: CTP:riboflavin 5'-phosphotransferase | H(+) + CDP + flavin mononucleotide <-> riboflavin + CTP(3-) | intracellular | 2.7.1.161 | DelCs14_1227 | -

Genes: DelCs14_4195, MetaCyc_GH2F_4269_MONOMER, DelCs14_1227, MetaCyc_GH2F_1248_MONOMER, DelCs14_1416, MetaCyc_GH2F_1440_MONOMER, DelCs14_4196, DelCs14_4492, MetaCyc_GH2F_4270_MONOMER, MetaCyc_GH2F_4567_MONOMER, DelCs14_0877, MetaCyc_GH2F_894_MONOMER, DelCs14_4107, DelCs14_4866, MetaCyc_GH2F_4175_MONOMER, MetaCyc_GH2F_4945_MONOMER, MetaCyc_GH2F_40_MONOMER, MetaCyc_GH2F_47_MONOMER, MetaCyc_GH2F_2262_MONOMER, DelCs14_3956